Fe-Mo cofactor biosynthesis in Paenibacillus sabinae T27

Class: Cofactor biosynthesis. Proteins placed by automatic annotation (unreviewed entries).

Other members. Genes: PSAB_15520 (X4ZEP3), PSAB_15380 (X5A0Q6), PSAB_18750 (X5A2R7), PSAB_18775 (X5A2S5), PSAB_18755 (X5A4B0)
